Organism: Zea mays CML247
Source: MaizeGDB_E2P2_CML247 E2P2 pathway table (computationally predicted pathway/genome database)

Steps:
1. α-D-xylopyranose <=> α-D-xylulofuranose (EC 5.3.1.5)
   enzyme: xylose isomerase, encoded by Zm00023ab041250, Zm00023ab060970, Zm00023ab060980, Zm00023ab114150, Zm00023ab173650, Zm00023ab175090, Zm00023ab200340, Zm00023ab244250, Zm00023ab339690, Zm00023ab361750, Zm00023ab382640, Zm00023ab424780, Zm00023ab424790
2. D-xylulose + ATP => H+ + D-xylulose 5-phosphate + ADP (EC 2.7.1.17)
   enzyme: xylulokinase, encoded by Zm00023ab113030

Genes (14): Zm00023ab041250, Zm00023ab060970, Zm00023ab060980, Zm00023ab114150, Zm00023ab173650, Zm00023ab175090, Zm00023ab200340, Zm00023ab244250, Zm00023ab339690, Zm00023ab361750, Zm00023ab382640, Zm00023ab424780, Zm00023ab424790, Zm00023ab113030

Pathway name: D-xylose degradation I

Identifier: XYLCAT-PWY
Synonyms: D-xylose catabolism
Pathway class: D-xylose Degradation
Linked pathways: D-xylulose 5-phosphate -> pentose phosphate pathway (non-oxidative branch)
Evidence in the reference record: experimental
